DNA replication in Cristinia sonorae

Class: Genetic information processing. Proteins placed by automatic annotation (unreviewed entries).

Member: ribonucleoside-diphosphate reductase (EC 1.17.4.1). Genes: BXZ70DRAFT_888081 (A0A8K0XST8)
  a 2'-deoxyribonucleoside 5'-diphosphate + [thioredoxin]-disulfide + H2O = a ribonucleoside 5'-diphosphate + [thioredoxin]-dithiol [RHEA:23252]
